Coenzyme F0 biosynthesis in Vibrio xiamenensis

Class: Cofactor biosynthesis. Proteins placed by automatic annotation (unreviewed entries).

Member: 5-amino-6-(D-ribitylamino)uracil--L-tyrosine 4-hydroxyphenyl transferase (EC 2.5.1.147). Genes: SAMN04488136_102166 (A0A1G7WTT4)
  5-amino-6-(D-ribitylamino)uracil + L-tyrosine + S-adenosyl-L-methionine = 5-amino-5-(4-hydroxybenzyl)-6-(D-ribitylimino)-5,6-dihydrouracil + 2-iminoacetate + 5'-deoxyadenosine + L-methionine + H(+) [RHEA:55200]
Member: 7,8-didemethyl-8-hydroxy-5-deazariboflavin synthase (EC 4.3.1.32). Genes: SAMN04488136_102165 (A0A1G7WTR5)
  5-amino-5-(4-hydroxybenzyl)-6-(D-ribitylimino)-5,6-dihydrouracil + S-adenosyl-L-methionine = 7,8-didemethyl-8-hydroxy-5-deazariboflavin + 5'-deoxyadenosine + L-methionine + NH4(+) + H(+) [RHEA:55204]
